A KEGG organism pathway
Organism: Candidate division WWE3 bacterium RAAC2_WWE3_1 (Prokaryotes > Bacteria > Bacteria incertae sedis > Bacteria candidate phyla)
Derived from the reference map by orthology, which does not show that the pathway is active here.

Genes
P147_WWE3C01G0462: hypothetical protein [K02456]
P147_WWE3C01G0463: hypothetical protein [K02456]
P147_WWE3C01G0006: hypothetical protein [K03072]
P147_WWE3C01G0007: Protein translocase subunit SecF [K03074]
P147_WWE3C01G0158: hypothetical protein [K03075]
P147_WWE3C01G0078: hypothetical protein [K03076]
P147_WWE3C01G0817: hypothetical protein [K03217]
P147_WWE3C01G0049: hypothetical protein [K03070; EC 7.4.2.8]

This pathway is Bacterial secretion system - Candidate division WWE3 bacterium RAAC2_WWE3_1.
KEGG pathway wwe03070
Class: Environmental Information Processing > Membrane transport
